Riboflavin metabolism - Mariprofundus aestuarium
KEGG pathway maes00740
Organism: Mariprofundus aestuarium (Prokaryotes > Bacteria > other Pseudomonadota > Mariprofundus)
Projected from a reference pathway through KEGG orthologs, so not all of it need apply to this organism.
Class: Metabolism > Metabolism of cofactors and vitamins

[Riboflavin biosynthesis, plants and bacteria, GTP => riboflavin/FMN/FAD (module M00125, partly present)]
(1) GTP => 2,5-Diamino-6-(5-phospho-D-ribosylamino)pyrimidin-4(3H)-one. GTP + 4 H2O <=> Formate + 2,5-Diamino-6-(5-phospho-D-ribosylamino)pyrimidin-4(3H)-one + 2 Orthophosphate (R00425, EC 3.5.4.25). Catalysed by 3,4-dihydroxy 2-butanone 4-phosphate synthase / GTP cyclohydrolase II: Ga0123461_0926.
(2) 2,5-Diamino-6-(5-phospho-D-ribosylamino)pyrimidin-4(3H)-one => 5-Amino-6-(5'-phosphoribosylamino)uracil. 2,5-Diamino-6-(5-phospho-D-ribosylamino)pyrimidin-4(3H)-one + H2O <=> 5-Amino-6-(5'-phosphoribosylamino)uracil + Ammonia (R03459, EC 3.5.4.26). Catalysed by diaminohydroxyphosphoribosylaminopyrimidine deaminase / 5-amino-6-(5-phosphoribosylamino)uracil reductase: Ga0123461_1657.
(3) 5-Amino-6-(5'-phosphoribosylamino)uracil => 5-Amino-6-(5'-phospho-D-ribitylamino)uracil. 5-Amino-6-(5'-phospho-D-ribitylamino)uracil + NADP+ <=> 5-Amino-6-(5'-phosphoribosylamino)uracil + NADPH + H+ (R03458, EC 1.1.1.193). Catalysed by diaminohydroxyphosphoribosylaminopyrimidine deaminase / 5-amino-6-(5-phosphoribosylamino)uracil reductase: Ga0123461_1657.
(4) 5-Amino-6-(5'-phospho-D-ribitylamino)uracil => 5-Amino-6-(1-D-ribitylamino)uracil. Reaction R07280. No gene is listed for this step.
(5) New starting compound: D-Ribulose 5-phosphate => L-3,4-Dihydroxybutan-2-one 4-phosphate. D-Ribulose 5-phosphate <=> L-3,4-Dihydroxybutan-2-one 4-phosphate + Formate (R07281, EC 4.1.99.12). Catalysed by 3,4-dihydroxy 2-butanone 4-phosphate synthase / GTP cyclohydrolase II: Ga0123461_0926.
(6) 5-Amino-6-(1-D-ribitylamino)uracil + L-3,4-Dihydroxybutan-2-one 4-phosphate => 6,7-Dimethyl-8-(D-ribityl)lumazine. 5-Amino-6-(1-D-ribitylamino)uracil + L-3,4-Dihydroxybutan-2-one 4-phosphate <=> 6,7-Dimethyl-8-(D-ribityl)lumazine + 2 H2O + Orthophosphate (R04457, EC 2.5.1.78). Catalysed by 6,7-dimethyl-8-ribityllumazine synthase: Ga0123461_0927.
(7) 6,7-Dimethyl-8-(D-ribityl)lumazine => Riboflavin. 2 6,7-Dimethyl-8-(D-ribityl)lumazine <=> Riboflavin + 5-Amino-6-(1-D-ribitylamino)uracil (R00066, EC 2.5.1.9). Catalysed by riboflavin synthase: Ga0123461_0925.
(8) Riboflavin => FMN. ATP + Riboflavin <=> ADP + FMN (R00549, EC 2.7.1.26). Catalysed by riboflavin kinase / FMN adenylyltransferase: Ga0123461_1920.
(9) FMN => FAD. ATP + FMN <=> Diphosphate + FAD (R00161, EC 2.7.7.2). Catalysed by riboflavin kinase / FMN adenylyltransferase: Ga0123461_1920.

[Further reactions]
  Dimethylallyl phosphate + Reduced FMN => Prenylated FMNH2. Dimethylallyl phosphate + Reduced FMN <=> Prenylated FMNH2 + Orthophosphate (R11225, EC 2.5.1.129). Catalysed by flavin prenyltransferase: Ga0123461_1069.
  Dimethylallyl diphosphate => Dimethylallyl phosphate. Dimethylallyl diphosphate + H2O <=> Dimethylallyl phosphate + Orthophosphate (R12896, EC 3.6.1.-). Catalysed by ADP-ribose diphosphatase: Ga0123461_0009.
